Isoprenoid biosynthesis in Methanococcoides burtonii DSM 6242

Genome GCF_000013725.1 (Euryarchaeota); 6 of 18 orthologous groups present.

- GldA, Glycerol dehydrogenase (COG0371; EC 1.1.1.6): MBUR_RS05315 (WP_011499116.1, 357 aa)
  glycerol + NAD(+) = dihydroxyacetone + NADH + H(+)
- PksG, 3-hydroxy-3-methylglutaryl CoA synthase (COG3425; EC 2.3.3.10): MBUR_RS09985 (WP_011499955.1, 349 aa)
  acetoacetyl-CoA + acetyl-CoA + H2O = (3S)-3-hydroxy-3-methylglutaryl-CoA + CoA + H(+)
- HMG1, Hydroxymethylglutaryl-CoA reductase (COG1257; EC 1.1.1.34): MBUR_RS05655 (WP_011499174.1, 414 aa)
  (R)-mevalonate + 2 NADP(+) + CoA = (3S)-3-hydroxy-3-methylglutaryl-CoA + 2 NADPH + 2 H(+)
- ERG12, Mevalonate kinase (COG1577; EC 2.7.1.36): MBUR_RS12435 (WP_011500381.1, 303 aa)
  (R)-mevalonate + ATP = (R)-5-phosphomevalonate + ADP + H(+)
- LldD, Isopentenyl-diphosphate delta-isomerase (COG1304; EC 5.3.3.2): MBUR_RS12445 (WP_048063428.1, 365 aa)
  isopentenyl diphosphate = dimethylallyl diphosphate
- IspA, Geranylgeranyl pyrophosphate synthase (COG0142; EC 2.5.1.10): MBUR_RS06345 (WP_011499303.1, 300 aa), MBUR_RS12455 (WP_011500385.1, 322 aa)
  isopentenyl diphosphate + (2E)-geranyl diphosphate = (2E,6E)-farnesyl diphosphate + diphosphate
Not found in this genome: GlpA (COG0578), GpsA (COG0240), DAK1 (COG2376), ERG8 (COG3890), MVD1 (COG3407), Idi (COG1443), Dxr (COG0743), IspD (COG1211), IspE (COG1947), IspF (COG0245), IspG (COG0821), IspH (COG0761)
